Organism: Zea mays CML103
Source: MaizeGDB_E2P2_CML103 E2P2 pathway table (computationally predicted pathway/genome database)

Reactions in order:
1. sulfite + dioxygen + H2O => hydrogen peroxide + sulfate (EC 1.8.3.1)
   enzyme: sulfite oxidase, encoded by Zm00021ab036760

Genes (1): Zm00021ab036760

The pathway described above is: sulfite oxidation IV

Identifier: PWY-5326
Pathway class: Sulfite Oxidation
Evidence in the reference record: computational

Summary (from the reference record of this pathway):
General background: Sulfite is generated endogenously by the metabolism of sulfur-containing amino acids such as methionine and cysteine. In addition, sulfite is formed from sulfur dioxide, an environmental pollutant, and is provided exogenously, either as a constituent of certain fruits, or as a preservative in dried fruits, vegetables and wine [PMID 8586770] [PMID 16407262]. Sulfite in excess will cause damage to the organism, by breaking disulfide bridges (sulfitolysis), forming metabolic inhibitors such as hydroxysulfonates and interfere with the availability of essential cations required for nutrition. About the pathway: Sulfite oxidation is different in plants and animals. In vertebrates the role of sulfite oxidation lays in the detoxification of sulfite derived from the decomposition of sulfur-containing amino acids. Plants assimilate sulfur by reducing sulfate via sulfite to sulfide to form cysteine. One major point is the different location of sulfite oxidase (SO). The enzyme is found in vertebrates in the mitochondria whereas the plant SO has been localized to the peroxisome [PMID 15653809]. Sulfite oxidation constitutes a converse pathway to sulfate assimilation which has been found in chloroplasts. Therefore, peroxisomal sulfite detoxification solves the problem of having two counteracting pathways in the same cell compartment [PMID 16307306]. In contrast to its animal counterpart SO lacks the heme domain, hence being the only known Mo enzyme that possesses no other redox-active centers [PMID 11598126]. It has been demonstrated that the reaction catalyzed by sulfite oxidase involves the conversion of molecular oxygen into hydrogen peroxide [PMID 16407262]. While sulfite produced during the process of sulfate assimilation is fast converted into sulfide, SO has been discussed to serve as 'safety valve' to detoxify increased levels of sulfite [PMID 16307306] which would be harmful to plants. Under such conditions (high sulfite concentration) the catalase in the peroxisomes is inhibited and excess hydrogen peroxide adds sulfite oxidizing capacities in a non-enzymatically way, hence both enzymatic and non-enzymatic steps are involved in the sulfite oxidation in plants [PMID 16407262].
